Tryptophan metabolism in Mycobacterium nebraskense
Subsystem of 244292.6 (emmamglass/ProbioticsAndWomensHealth), a genome-scale metabolic model of Mycobacterium nebraskense. It holds 17 reactions and 54 genes.
The model file names no subsystems; reactions are grouped by the subsystem or pathway that their identifiers have in BiGG, VMH, KEGG or MetaCyc, so a group may be only a fragment of its pathway.
Gene identifiers with a prefix, such as mcht:MCHIJ_22530, appear to be sequence matches in KEGG and can belong to other species.

1. 2-Amino-3-carboxymuconate semialdehyde carboxy-lyase (rxn03003_c), EC 4.1.1.45
   2-Amino-3-carboxymuconate semialdehyde + H+ → 2-Aminomuconate semialdehyde + CO2  (cytosol)
   Genes: mcht:MCHIJ_22530 or sld:T261_7860 or lim:L103DPR2_00956 or nre:BES08_20325 or mih:BJP65_09785 or tro:trd_1402 or mit:OCO_14740

2. 2-Aminomuconate semialdehyde:NAD+ 6-oxidoreductase (rxn02744_c), EC 1.2.1.32
   2-Aminomuconate semialdehyde + H2O + NAD ⇌ NADH + 2 H+ + o-Aminomuconate  (cytosol)
   Genes: mit:OCO_14810

3. 2-Aminomuconate Aminohydrolase (rxn02743_c), EC 3.5.99.5
   o-Aminomuconate + H2O → NH3 + 4-Oxalocrotonate  (cytosol)
   Genes: sufl:FIL70_14010

4. Tryptamine:Oxygen Oxidoreductase(Deaminating) (rxn31773_c), EC 1.4.3.22, 1.4.3.4, 1.4.3.6
   Tryptamine + H2O + O2 → NH3 + H2O2 + Indoleacetaldehyde  (cytosol)
   Genes: myo:OEM_11760 or mit:OCO_39080

5. Indole-3-acetaldehyde:NAD+ oxidoreductase (rxn31901_c), EC 1.2.1.3
   Indoleacetaldehyde + H2O + NAD ⇌ Indoleacetate + NADH + 2 H+  (cytosol)
   Genes: myo:OEM_08170 or myv:G155_01255 or mhad:B586_17705 or mav:MAV_2647 or mav:MAV_1275 or sld:T261_0279 or mft:XA26_02710 or mpa:MAP_1658 or mmal:CKJ54_09500 or mao:MAP4_1485 or mia:OCU_13130 or mia:OCU_17300 or mxe:MYXE_11100 or psea:WY02_17810 or myn:MyAD_13535 or mav:MAV_2564 or mshg:MSG_00310 or myo:OEM_06140 or mid:MIP_07359 or myo:OEM_50510 or mir:OCQ_12480

6. Indolepyruvate Decarboxylase (rxn18925_c), EC 4.1.1.43, 4.1.1.74
   Indolepyruvate + H+ ⇌ CO2 + Indoleacetaldehyde  (cytosol)
   Genes: eam:EAMY_2469

7. Serotonin Oxidase (rxn21114_c), EC 1.4.3.4
   Serotonin + H2O + O2 → NH3 + H2O2 + 5-Hydroxyindoleacetaldehyde  (cytosol)
   Genes: myo:OEM_11760 or mit:OCO_39080

8. 5-Hydroxyindoleacetaldehyde:NAD+ oxidoreductase (rxn33432_c), EC 1.2.1.3
   5-Hydroxyindoleacetaldehyde + H2O + NAD ⇌ 5-Hydroxyindoleacetate + NADH + 2 H+  (cytosol)
   Genes: myo:OEM_08170 or myv:G155_01255 or mhad:B586_17705 or mav:MAV_2647 or mav:MAV_1275 or sld:T261_0279 or mft:XA26_02710 or mpa:MAP_1658 or mmal:CKJ54_09500 or mao:MAP4_1485 or mia:OCU_13130 or mia:OCU_17300 or mxe:MYXE_11100 or psea:WY02_17810 or myn:MyAD_13535 or mav:MAV_2564 or mshg:MSG_00310 or myo:OEM_06140 or mid:MIP_07359 or myo:OEM_50510 or mir:OCQ_12480

9. 3-Hydroxykynurenamine:Oxygen Oxidoreductase(Deaminating)(Flavin-Containing) (rxn03358_c), EC 1.4.3.4
   3-Hydroxykynurenamine + O2 → Quinoline-4,8-diol + NH3 + H2O2  (cytosol)
   Genes: myo:OEM_11760 or mit:OCO_39080

10. 5-Hydroxykynurenamine:Oxygen Oxidoreductase(Deaminating)(Flavin-Containing) (rxn03359_c), EC 1.4.3.4
   5-Hydroxykynurenamine + O2 → Quinoline-4,6-diol + NH3 + H2O2  (cytosol)
   Genes: myo:OEM_11760 or mit:OCO_39080

11. Arylformamidase (rxn34212_c), EC 3.5.1.9
   N-Formylkynurenine + H2O ⇌ L-Kynurenine + Formate + H+  (cytosol)
   Genes: achb:DVB37_23440 or boj:CBF45_12455 or pars:DRW48_02420 or bum:AXG89_32005 or sphq:BWQ93_19855

12. Aryl-formylamine amidohydrolase (rxn03362_c), EC 3.5.1.9
   5-Hydroxy-N-formylkynurenine + H2O ⇌ 5-Hydroxykynurenine + Formate + H+  (cytosol)
   Genes: achb:DVB37_23440 or boj:CBF45_12455 or pars:DRW48_02420 or bum:AXG89_32005 or sphq:BWQ93_19855

13. N-Formylanthranilate amidohydrolase (rxn00729_c), EC 3.5.1.9
   Formylanthranilate + H2O ⇌ Anthranilate + Formate + H+  (cytosol)
   Genes: achb:DVB37_23440 or boj:CBF45_12455 or pars:DRW48_02420 or bum:AXG89_32005 or sphq:BWQ93_19855

14. Indole Acetamide Hydrolase (rxn38702_c), EC 3.5.1.4
   Indole-3-acetamide + H2O → NH3 + Indoleacetate  (cytosol)
   Genes: mpa:MAP_2143 or mkn:MKAN_11480 or lagg:B0E33_10030 or mter:4434518_00480 or anp:FK178_01800 or mpa:MAP_2954c or mchi:AN480_07575

15. Hydorogen-peroxide:hydrogen-peroxide oxidoreductase (rxn11962_c), EC 1.11.1.21, 1.11.1.6
   2 3-Hydroxyanthranilate + 4 O2 → 2 O2- + Cinnavalininate + 2 H2O2 + 2 H+  (cytosol)
   Genes: rsa:RSal33209_0845 or mavi:RC58_10495 or mav:MAV_2753 or myo:OEM_33740 or sen:SACE_3861 or mshg:MSG_04711

16. Indole-3-acetamide hydro-lyase (rxn02823_c), EC 4.2.1.84
   Indole-3-acetamide ⇌ 3-Indoleacetonitrile + H2O  (cytosol)
   Genes: tmo:TMO_0454 or shy:SHJG_0832

17. 2-Oxoadipate Dehydrogenase Complex (rxn33618_c), EC 1.2.4.2, 1.8.1.4, 2.3.1.61
   NAD + CoA + 2-Oxoadipate ⇌ NADH + CO2 + Glutaryl-CoA  (cytosol)
   Genes: bsd:BLASA_3982

Genes: mcht:MCHIJ_22530, sld:T261_7860, lim:L103DPR2_00956, nre:BES08_20325, mih:BJP65_09785, tro:trd_1402, mit:OCO_14740, myo:OEM_08170, myv:G155_01255, mhad:B586_17705, mav:MAV_2647, mav:MAV_1275, sld:T261_0279, mft:XA26_02710, mpa:MAP_1658, mmal:CKJ54_09500, mao:MAP4_1485, mia:OCU_13130, mia:OCU_17300, mxe:MYXE_11100, psea:WY02_17810, myn:MyAD_13535, mav:MAV_2564, mshg:MSG_00310, myo:OEM_06140, mid:MIP_07359, myo:OEM_50510, mir:OCQ_12480, myo:OEM_11760, mit:OCO_39080, achb:DVB37_23440, boj:CBF45_12455, pars:DRW48_02420, bum:AXG89_32005, sphq:BWQ93_19855, eam:EAMY_2469, mpa:MAP_2143, mkn:MKAN_11480, lagg:B0E33_10030, mter:4434518_00480, anp:FK178_01800, mpa:MAP_2954c, mchi:AN480_07575, rsa:RSal33209_0845, mavi:RC58_10495, mav:MAV_2753, myo:OEM_33740, sen:SACE_3861, mshg:MSG_04711, tmo:TMO_0454, shy:SHJG_0832, bsd:BLASA_3982, sufl:FIL70_14010, mit:OCO_14810